Organism: Humulus lupulus
Source: PlantRegMap (part 1 of 4)
Method: promoter scan with the factor's binding motif, no further support

Genes with the motif in their promoter (4740):
HL.SW.v1.0.G000004, HL.SW.v1.0.G000020, HL.SW.v1.0.G000025, HL.SW.v1.0.G000038, HL.SW.v1.0.G000049, HL.SW.v1.0.G000050, HL.SW.v1.0.G000068, HL.SW.v1.0.G000070, HL.SW.v1.0.G000093, HL.SW.v1.0.G000102, HL.SW.v1.0.G000114, HL.SW.v1.0.G000124, HL.SW.v1.0.G000139, HL.SW.v1.0.G000143, HL.SW.v1.0.G000149, HL.SW.v1.0.G000155, HL.SW.v1.0.G000157, HL.SW.v1.0.G000196, HL.SW.v1.0.G000205, HL.SW.v1.0.G000206, HL.SW.v1.0.G000237, HL.SW.v1.0.G000241, HL.SW.v1.0.G000245, HL.SW.v1.0.G000254, HL.SW.v1.0.G000258,
HL.SW.v1.0.G000259, HL.SW.v1.0.G000260, HL.SW.v1.0.G000261, HL.SW.v1.0.G000281, HL.SW.v1.0.G000289, HL.SW.v1.0.G000290, HL.SW.v1.0.G000302, HL.SW.v1.0.G000309, HL.SW.v1.0.G000318, HL.SW.v1.0.G000343, HL.SW.v1.0.G000359, HL.SW.v1.0.G000362, HL.SW.v1.0.G000363, HL.SW.v1.0.G000366, HL.SW.v1.0.G000391, HL.SW.v1.0.G000392, HL.SW.v1.0.G000432, HL.SW.v1.0.G000443, HL.SW.v1.0.G000447, HL.SW.v1.0.G000458, HL.SW.v1.0.G000460, HL.SW.v1.0.G000463, HL.SW.v1.0.G000472, HL.SW.v1.0.G000473, HL.SW.v1.0.G000480,
HL.SW.v1.0.G000486, HL.SW.v1.0.G000499, HL.SW.v1.0.G000504, HL.SW.v1.0.G000505, HL.SW.v1.0.G000517, HL.SW.v1.0.G000518, HL.SW.v1.0.G000519, HL.SW.v1.0.G000520, HL.SW.v1.0.G000526, HL.SW.v1.0.G000528, HL.SW.v1.0.G000539, HL.SW.v1.0.G000553, HL.SW.v1.0.G000568, HL.SW.v1.0.G000573, HL.SW.v1.0.G000595, HL.SW.v1.0.G000596, HL.SW.v1.0.G000611, HL.SW.v1.0.G000618, HL.SW.v1.0.G000619, HL.SW.v1.0.G000624, HL.SW.v1.0.G000627, HL.SW.v1.0.G000670, HL.SW.v1.0.G000681, HL.SW.v1.0.G000685, HL.SW.v1.0.G000707,
HL.SW.v1.0.G000710, HL.SW.v1.0.G000714, HL.SW.v1.0.G000719, HL.SW.v1.0.G000720, HL.SW.v1.0.G000738, HL.SW.v1.0.G000755, HL.SW.v1.0.G000758, HL.SW.v1.0.G000782, HL.SW.v1.0.G000802, HL.SW.v1.0.G000814, HL.SW.v1.0.G000843, HL.SW.v1.0.G000851, HL.SW.v1.0.G000860, HL.SW.v1.0.G000861, HL.SW.v1.0.G000883, HL.SW.v1.0.G000889, HL.SW.v1.0.G000898, HL.SW.v1.0.G000908, HL.SW.v1.0.G000931, HL.SW.v1.0.G000936, HL.SW.v1.0.G000940, HL.SW.v1.0.G000972, HL.SW.v1.0.G000995, HL.SW.v1.0.G001008, HL.SW.v1.0.G001012,
HL.SW.v1.0.G001026, HL.SW.v1.0.G001035, HL.SW.v1.0.G001060, HL.SW.v1.0.G001062, HL.SW.v1.0.G001066, HL.SW.v1.0.G001070, HL.SW.v1.0.G001086, HL.SW.v1.0.G001089, HL.SW.v1.0.G001091, HL.SW.v1.0.G001099, HL.SW.v1.0.G001110, HL.SW.v1.0.G001140, HL.SW.v1.0.G001142, HL.SW.v1.0.G001153, HL.SW.v1.0.G001161, HL.SW.v1.0.G001172, HL.SW.v1.0.G001175, HL.SW.v1.0.G001179, HL.SW.v1.0.G001201, HL.SW.v1.0.G001205, HL.SW.v1.0.G001211, HL.SW.v1.0.G001231, HL.SW.v1.0.G001247, HL.SW.v1.0.G001267, HL.SW.v1.0.G001277,
HL.SW.v1.0.G001289, HL.SW.v1.0.G001300, HL.SW.v1.0.G001301, HL.SW.v1.0.G001309, HL.SW.v1.0.G001311, HL.SW.v1.0.G001323, HL.SW.v1.0.G001331, HL.SW.v1.0.G001343, HL.SW.v1.0.G001346, HL.SW.v1.0.G001347, HL.SW.v1.0.G001356, HL.SW.v1.0.G001369, HL.SW.v1.0.G001385, HL.SW.v1.0.G001388, HL.SW.v1.0.G001396, HL.SW.v1.0.G001397, HL.SW.v1.0.G001405, HL.SW.v1.0.G001419, HL.SW.v1.0.G001426, HL.SW.v1.0.G001435, HL.SW.v1.0.G001439, HL.SW.v1.0.G001443, HL.SW.v1.0.G001454, HL.SW.v1.0.G001468, HL.SW.v1.0.G001474,
HL.SW.v1.0.G001506, HL.SW.v1.0.G001509, HL.SW.v1.0.G001516, HL.SW.v1.0.G001517, HL.SW.v1.0.G001518, HL.SW.v1.0.G001523, HL.SW.v1.0.G001535, HL.SW.v1.0.G001547, HL.SW.v1.0.G001559, HL.SW.v1.0.G001576, HL.SW.v1.0.G001584, HL.SW.v1.0.G001587, HL.SW.v1.0.G001590, HL.SW.v1.0.G001596, HL.SW.v1.0.G001600, HL.SW.v1.0.G001611, HL.SW.v1.0.G001624, HL.SW.v1.0.G001626, HL.SW.v1.0.G001641, HL.SW.v1.0.G001645, HL.SW.v1.0.G001646, HL.SW.v1.0.G001660, HL.SW.v1.0.G001671, HL.SW.v1.0.G001680, HL.SW.v1.0.G001689,
HL.SW.v1.0.G001700, HL.SW.v1.0.G001701, HL.SW.v1.0.G001710, HL.SW.v1.0.G001711, HL.SW.v1.0.G001719, HL.SW.v1.0.G001720, HL.SW.v1.0.G001728, HL.SW.v1.0.G001729, HL.SW.v1.0.G001753, HL.SW.v1.0.G001768, HL.SW.v1.0.G001774, HL.SW.v1.0.G001825, HL.SW.v1.0.G001831, HL.SW.v1.0.G001851, HL.SW.v1.0.G001859, HL.SW.v1.0.G001864, HL.SW.v1.0.G001870, HL.SW.v1.0.G001871, HL.SW.v1.0.G001886, HL.SW.v1.0.G001899, HL.SW.v1.0.G001910, HL.SW.v1.0.G001919, HL.SW.v1.0.G001928, HL.SW.v1.0.G001944, HL.SW.v1.0.G001960,
HL.SW.v1.0.G001969, HL.SW.v1.0.G001971, HL.SW.v1.0.G001973, HL.SW.v1.0.G001974, HL.SW.v1.0.G001976, HL.SW.v1.0.G001977, HL.SW.v1.0.G001988, HL.SW.v1.0.G001989, HL.SW.v1.0.G001994, HL.SW.v1.0.G002007, HL.SW.v1.0.G002009, HL.SW.v1.0.G002010, HL.SW.v1.0.G002027, HL.SW.v1.0.G002029, HL.SW.v1.0.G002042, HL.SW.v1.0.G002046, HL.SW.v1.0.G002059, HL.SW.v1.0.G002060, HL.SW.v1.0.G002067, HL.SW.v1.0.G002082, HL.SW.v1.0.G002088, HL.SW.v1.0.G002099, HL.SW.v1.0.G002100, HL.SW.v1.0.G002104, HL.SW.v1.0.G002105,
HL.SW.v1.0.G002112, HL.SW.v1.0.G002114, HL.SW.v1.0.G002127, HL.SW.v1.0.G002152, HL.SW.v1.0.G002153, HL.SW.v1.0.G002162, HL.SW.v1.0.G002171, HL.SW.v1.0.G002177, HL.SW.v1.0.G002180, HL.SW.v1.0.G002185, HL.SW.v1.0.G002186, HL.SW.v1.0.G002188, HL.SW.v1.0.G002200, HL.SW.v1.0.G002201, HL.SW.v1.0.G002204, HL.SW.v1.0.G002208, HL.SW.v1.0.G002213, HL.SW.v1.0.G002221, HL.SW.v1.0.G002223, HL.SW.v1.0.G002225, HL.SW.v1.0.G002242, HL.SW.v1.0.G002243, HL.SW.v1.0.G002263, HL.SW.v1.0.G002278, HL.SW.v1.0.G002285,
HL.SW.v1.0.G002289, HL.SW.v1.0.G002295, HL.SW.v1.0.G002297, HL.SW.v1.0.G002323, HL.SW.v1.0.G002328, HL.SW.v1.0.G002337, HL.SW.v1.0.G002341, HL.SW.v1.0.G002352, HL.SW.v1.0.G002359, HL.SW.v1.0.G002360, HL.SW.v1.0.G002361, HL.SW.v1.0.G002367, HL.SW.v1.0.G002371, HL.SW.v1.0.G002378, HL.SW.v1.0.G002379, HL.SW.v1.0.G002382, HL.SW.v1.0.G002390, HL.SW.v1.0.G002392, HL.SW.v1.0.G002404, HL.SW.v1.0.G002412, HL.SW.v1.0.G002415, HL.SW.v1.0.G002422, HL.SW.v1.0.G002427, HL.SW.v1.0.G002456, HL.SW.v1.0.G002465,
HL.SW.v1.0.G002489, HL.SW.v1.0.G002490, HL.SW.v1.0.G002491, HL.SW.v1.0.G002501, HL.SW.v1.0.G002507, HL.SW.v1.0.G002509, HL.SW.v1.0.G002520, HL.SW.v1.0.G002521, HL.SW.v1.0.G002527, HL.SW.v1.0.G002531, HL.SW.v1.0.G002549, HL.SW.v1.0.G002553, HL.SW.v1.0.G002556, HL.SW.v1.0.G002560, HL.SW.v1.0.G002568, HL.SW.v1.0.G002595, HL.SW.v1.0.G002596, HL.SW.v1.0.G002598, HL.SW.v1.0.G002629, HL.SW.v1.0.G002634, HL.SW.v1.0.G002644, HL.SW.v1.0.G002663, HL.SW.v1.0.G002673, HL.SW.v1.0.G002679, HL.SW.v1.0.G002682,
HL.SW.v1.0.G002708, HL.SW.v1.0.G002712, HL.SW.v1.0.G002744, HL.SW.v1.0.G002745, HL.SW.v1.0.G002749, HL.SW.v1.0.G002756, HL.SW.v1.0.G002759, HL.SW.v1.0.G002769, HL.SW.v1.0.G002808, HL.SW.v1.0.G002809, HL.SW.v1.0.G002819, HL.SW.v1.0.G002826, HL.SW.v1.0.G002827, HL.SW.v1.0.G002828, HL.SW.v1.0.G002851, HL.SW.v1.0.G002852, HL.SW.v1.0.G002869, HL.SW.v1.0.G002875, HL.SW.v1.0.G002878, HL.SW.v1.0.G002879, HL.SW.v1.0.G002893, HL.SW.v1.0.G002895, HL.SW.v1.0.G002897, HL.SW.v1.0.G002909, HL.SW.v1.0.G002915,
HL.SW.v1.0.G002928, HL.SW.v1.0.G002940, HL.SW.v1.0.G002947, HL.SW.v1.0.G002956, HL.SW.v1.0.G002961, HL.SW.v1.0.G002962, HL.SW.v1.0.G002969, HL.SW.v1.0.G002982, HL.SW.v1.0.G002987, HL.SW.v1.0.G002988, HL.SW.v1.0.G003015, HL.SW.v1.0.G003016, HL.SW.v1.0.G003047, HL.SW.v1.0.G003050, HL.SW.v1.0.G003051, HL.SW.v1.0.G003077, HL.SW.v1.0.G003089, HL.SW.v1.0.G003106, HL.SW.v1.0.G003135, HL.SW.v1.0.G003144, HL.SW.v1.0.G003152, HL.SW.v1.0.G003175, HL.SW.v1.0.G003194, HL.SW.v1.0.G003201, HL.SW.v1.0.G003202,
HL.SW.v1.0.G003216, HL.SW.v1.0.G003224, HL.SW.v1.0.G003228, HL.SW.v1.0.G003234, HL.SW.v1.0.G003237, HL.SW.v1.0.G003253, HL.SW.v1.0.G003254, HL.SW.v1.0.G003270, HL.SW.v1.0.G003272, HL.SW.v1.0.G003281, HL.SW.v1.0.G003283, HL.SW.v1.0.G003296, HL.SW.v1.0.G003329, HL.SW.v1.0.G003340, HL.SW.v1.0.G003346, HL.SW.v1.0.G003371, HL.SW.v1.0.G003373, HL.SW.v1.0.G003378, HL.SW.v1.0.G003396, HL.SW.v1.0.G003402, HL.SW.v1.0.G003405, HL.SW.v1.0.G003408, HL.SW.v1.0.G003413, HL.SW.v1.0.G003425, HL.SW.v1.0.G003444,
HL.SW.v1.0.G003445, HL.SW.v1.0.G003448, HL.SW.v1.0.G003450, HL.SW.v1.0.G003471, HL.SW.v1.0.G003473, HL.SW.v1.0.G003482, HL.SW.v1.0.G003502, HL.SW.v1.0.G003518, HL.SW.v1.0.G003519, HL.SW.v1.0.G003541, HL.SW.v1.0.G003556, HL.SW.v1.0.G003557, HL.SW.v1.0.G003560, HL.SW.v1.0.G003581, HL.SW.v1.0.G003582, HL.SW.v1.0.G003588, HL.SW.v1.0.G003599, HL.SW.v1.0.G003600, HL.SW.v1.0.G003606, HL.SW.v1.0.G003608, HL.SW.v1.0.G003611, HL.SW.v1.0.G003612, HL.SW.v1.0.G003626, HL.SW.v1.0.G003629, HL.SW.v1.0.G003637,
HL.SW.v1.0.G003643, HL.SW.v1.0.G003653, HL.SW.v1.0.G003654, HL.SW.v1.0.G003655, HL.SW.v1.0.G003672, HL.SW.v1.0.G003676, HL.SW.v1.0.G003678, HL.SW.v1.0.G003680, HL.SW.v1.0.G003688, HL.SW.v1.0.G003692, HL.SW.v1.0.G003693, HL.SW.v1.0.G003711, HL.SW.v1.0.G003714, HL.SW.v1.0.G003717, HL.SW.v1.0.G003718, HL.SW.v1.0.G003723, HL.SW.v1.0.G003724, HL.SW.v1.0.G003742, HL.SW.v1.0.G003747, HL.SW.v1.0.G003751, HL.SW.v1.0.G003768, HL.SW.v1.0.G003783, HL.SW.v1.0.G003805, HL.SW.v1.0.G003815, HL.SW.v1.0.G003822,
HL.SW.v1.0.G003863, HL.SW.v1.0.G003874, HL.SW.v1.0.G003880, HL.SW.v1.0.G003885, HL.SW.v1.0.G003886, HL.SW.v1.0.G003887, HL.SW.v1.0.G003893, HL.SW.v1.0.G003901, HL.SW.v1.0.G003918, HL.SW.v1.0.G003919, HL.SW.v1.0.G003923, HL.SW.v1.0.G003992, HL.SW.v1.0.G003995, HL.SW.v1.0.G004012, HL.SW.v1.0.G004033, HL.SW.v1.0.G004038, HL.SW.v1.0.G004056, HL.SW.v1.0.G004066, HL.SW.v1.0.G004085, HL.SW.v1.0.G004092, HL.SW.v1.0.G004093, HL.SW.v1.0.G004156, HL.SW.v1.0.G004169, HL.SW.v1.0.G004170, HL.SW.v1.0.G004177,
HL.SW.v1.0.G004179, HL.SW.v1.0.G004185, HL.SW.v1.0.G004190, HL.SW.v1.0.G004243, HL.SW.v1.0.G004252, HL.SW.v1.0.G004257, HL.SW.v1.0.G004279, HL.SW.v1.0.G004289, HL.SW.v1.0.G004301, HL.SW.v1.0.G004302, HL.SW.v1.0.G004330, HL.SW.v1.0.G004347, HL.SW.v1.0.G004348, HL.SW.v1.0.G004349, HL.SW.v1.0.G004360, HL.SW.v1.0.G004363, HL.SW.v1.0.G004369, HL.SW.v1.0.G004372, HL.SW.v1.0.G004381, HL.SW.v1.0.G004382, HL.SW.v1.0.G004403, HL.SW.v1.0.G004419, HL.SW.v1.0.G004424, HL.SW.v1.0.G004440, HL.SW.v1.0.G004442,
HL.SW.v1.0.G004443, HL.SW.v1.0.G004457, HL.SW.v1.0.G004480, HL.SW.v1.0.G004505, HL.SW.v1.0.G004515, HL.SW.v1.0.G004526, HL.SW.v1.0.G004535, HL.SW.v1.0.G004566, HL.SW.v1.0.G004613, HL.SW.v1.0.G004620, HL.SW.v1.0.G004621, HL.SW.v1.0.G004623, HL.SW.v1.0.G004628, HL.SW.v1.0.G004633, HL.SW.v1.0.G004644, HL.SW.v1.0.G004664, HL.SW.v1.0.G004670, HL.SW.v1.0.G004681, HL.SW.v1.0.G004727, HL.SW.v1.0.G004758, HL.SW.v1.0.G004770, HL.SW.v1.0.G004785, HL.SW.v1.0.G004793, HL.SW.v1.0.G004804, HL.SW.v1.0.G004808,
HL.SW.v1.0.G004809, HL.SW.v1.0.G004811, HL.SW.v1.0.G004816, HL.SW.v1.0.G004817, HL.SW.v1.0.G004832, HL.SW.v1.0.G004847, HL.SW.v1.0.G004852, HL.SW.v1.0.G004859, HL.SW.v1.0.G004890, HL.SW.v1.0.G004897, HL.SW.v1.0.G004922, HL.SW.v1.0.G004946, HL.SW.v1.0.G004967, HL.SW.v1.0.G004973, HL.SW.v1.0.G004979, HL.SW.v1.0.G004980, HL.SW.v1.0.G004983, HL.SW.v1.0.G004994, HL.SW.v1.0.G005006, HL.SW.v1.0.G005008, HL.SW.v1.0.G005017, HL.SW.v1.0.G005018, HL.SW.v1.0.G005024, HL.SW.v1.0.G005057, HL.SW.v1.0.G005059,
HL.SW.v1.0.G005066, HL.SW.v1.0.G005086, HL.SW.v1.0.G005091, HL.SW.v1.0.G005134, HL.SW.v1.0.G005136, HL.SW.v1.0.G005137, HL.SW.v1.0.G005139, HL.SW.v1.0.G005140, HL.SW.v1.0.G005141, HL.SW.v1.0.G005168, HL.SW.v1.0.G005183, HL.SW.v1.0.G005184, HL.SW.v1.0.G005189, HL.SW.v1.0.G005214, HL.SW.v1.0.G005221, HL.SW.v1.0.G005268, HL.SW.v1.0.G005278, HL.SW.v1.0.G005283, HL.SW.v1.0.G005285, HL.SW.v1.0.G005299, HL.SW.v1.0.G005302, HL.SW.v1.0.G005317, HL.SW.v1.0.G005318, HL.SW.v1.0.G005324, HL.SW.v1.0.G005330,
HL.SW.v1.0.G005340, HL.SW.v1.0.G005342, HL.SW.v1.0.G005364, HL.SW.v1.0.G005372, HL.SW.v1.0.G005394, HL.SW.v1.0.G005403, HL.SW.v1.0.G005410, HL.SW.v1.0.G005448, HL.SW.v1.0.G005451, HL.SW.v1.0.G005458, HL.SW.v1.0.G005461, HL.SW.v1.0.G005473, HL.SW.v1.0.G005480, HL.SW.v1.0.G005494, HL.SW.v1.0.G005498, HL.SW.v1.0.G005510, HL.SW.v1.0.G005520, HL.SW.v1.0.G005560, HL.SW.v1.0.G005581, HL.SW.v1.0.G005590, HL.SW.v1.0.G005609, HL.SW.v1.0.G005610, HL.SW.v1.0.G005633, HL.SW.v1.0.G005640, HL.SW.v1.0.G005649,
HL.SW.v1.0.G005661, HL.SW.v1.0.G005666, HL.SW.v1.0.G005672, HL.SW.v1.0.G005683, HL.SW.v1.0.G005684, HL.SW.v1.0.G005685, HL.SW.v1.0.G005687, HL.SW.v1.0.G005688, HL.SW.v1.0.G005706, HL.SW.v1.0.G005718, HL.SW.v1.0.G005723, HL.SW.v1.0.G005735, HL.SW.v1.0.G005737, HL.SW.v1.0.G005738, HL.SW.v1.0.G005748, HL.SW.v1.0.G005761, HL.SW.v1.0.G005762, HL.SW.v1.0.G005764, HL.SW.v1.0.G005789, HL.SW.v1.0.G005820, HL.SW.v1.0.G005824, HL.SW.v1.0.G005852, HL.SW.v1.0.G005858, HL.SW.v1.0.G005865, HL.SW.v1.0.G005868,
HL.SW.v1.0.G005876, HL.SW.v1.0.G005896, HL.SW.v1.0.G005907, HL.SW.v1.0.G005923, HL.SW.v1.0.G005928, HL.SW.v1.0.G005958, HL.SW.v1.0.G005962, HL.SW.v1.0.G005982, HL.SW.v1.0.G006016, HL.SW.v1.0.G006029, HL.SW.v1.0.G006040, HL.SW.v1.0.G006049, HL.SW.v1.0.G006050, HL.SW.v1.0.G006069, HL.SW.v1.0.G006073, HL.SW.v1.0.G006077, HL.SW.v1.0.G006089, HL.SW.v1.0.G006101, HL.SW.v1.0.G006104, HL.SW.v1.0.G006105, HL.SW.v1.0.G006114, HL.SW.v1.0.G006130, HL.SW.v1.0.G006132, HL.SW.v1.0.G006133, HL.SW.v1.0.G006138,
HL.SW.v1.0.G006143, HL.SW.v1.0.G006144, HL.SW.v1.0.G006156, HL.SW.v1.0.G006160, HL.SW.v1.0.G006171, HL.SW.v1.0.G006174, HL.SW.v1.0.G006175, HL.SW.v1.0.G006189, HL.SW.v1.0.G006196, HL.SW.v1.0.G006229, HL.SW.v1.0.G006242, HL.SW.v1.0.G006250, HL.SW.v1.0.G006270, HL.SW.v1.0.G006283, HL.SW.v1.0.G006290, HL.SW.v1.0.G006309, HL.SW.v1.0.G006332, HL.SW.v1.0.G006346, HL.SW.v1.0.G006349, HL.SW.v1.0.G006360, HL.SW.v1.0.G006361, HL.SW.v1.0.G006378, HL.SW.v1.0.G006383, HL.SW.v1.0.G006401, HL.SW.v1.0.G006402,
HL.SW.v1.0.G006414, HL.SW.v1.0.G006415, HL.SW.v1.0.G006416, HL.SW.v1.0.G006421, HL.SW.v1.0.G006424, HL.SW.v1.0.G006425, HL.SW.v1.0.G006427, HL.SW.v1.0.G006431, HL.SW.v1.0.G006437, HL.SW.v1.0.G006438, HL.SW.v1.0.G006439, HL.SW.v1.0.G006442, HL.SW.v1.0.G006454, HL.SW.v1.0.G006461, HL.SW.v1.0.G006477, HL.SW.v1.0.G006479, HL.SW.v1.0.G006490, HL.SW.v1.0.G006506, HL.SW.v1.0.G006511, HL.SW.v1.0.G006513, HL.SW.v1.0.G006533, HL.SW.v1.0.G006539, HL.SW.v1.0.G006541, HL.SW.v1.0.G006556, HL.SW.v1.0.G006560,
HL.SW.v1.0.G006571, HL.SW.v1.0.G006577, HL.SW.v1.0.G006586, HL.SW.v1.0.G006587, HL.SW.v1.0.G006588, HL.SW.v1.0.G006599, HL.SW.v1.0.G006612, HL.SW.v1.0.G006640, HL.SW.v1.0.G006647, HL.SW.v1.0.G006649, HL.SW.v1.0.G006659, HL.SW.v1.0.G006664, HL.SW.v1.0.G006679, HL.SW.v1.0.G006680, HL.SW.v1.0.G006685, HL.SW.v1.0.G006699, HL.SW.v1.0.G006706, HL.SW.v1.0.G006707, HL.SW.v1.0.G006731, HL.SW.v1.0.G006732, HL.SW.v1.0.G006733, HL.SW.v1.0.G006746, HL.SW.v1.0.G006757, HL.SW.v1.0.G006773, HL.SW.v1.0.G006785,
HL.SW.v1.0.G006808, HL.SW.v1.0.G006809, HL.SW.v1.0.G006810, HL.SW.v1.0.G006831, HL.SW.v1.0.G006839, HL.SW.v1.0.G006840, HL.SW.v1.0.G006859, HL.SW.v1.0.G006863, HL.SW.v1.0.G006888, HL.SW.v1.0.G006889, HL.SW.v1.0.G006901, HL.SW.v1.0.G006917, HL.SW.v1.0.G006919, HL.SW.v1.0.G006943, HL.SW.v1.0.G006945, HL.SW.v1.0.G006950, HL.SW.v1.0.G006955, HL.SW.v1.0.G007032, HL.SW.v1.0.G007033, HL.SW.v1.0.G007034, HL.SW.v1.0.G007036, HL.SW.v1.0.G007037, HL.SW.v1.0.G007042, HL.SW.v1.0.G007044, HL.SW.v1.0.G007058,
HL.SW.v1.0.G007085, HL.SW.v1.0.G007090, HL.SW.v1.0.G007101, HL.SW.v1.0.G007103, HL.SW.v1.0.G007106, HL.SW.v1.0.G007113, HL.SW.v1.0.G007118, HL.SW.v1.0.G007135, HL.SW.v1.0.G007146, HL.SW.v1.0.G007153, HL.SW.v1.0.G007155, HL.SW.v1.0.G007162, HL.SW.v1.0.G007172, HL.SW.v1.0.G007174, HL.SW.v1.0.G007196, HL.SW.v1.0.G007198, HL.SW.v1.0.G007202, HL.SW.v1.0.G007221, HL.SW.v1.0.G007227, HL.SW.v1.0.G007235, HL.SW.v1.0.G007241, HL.SW.v1.0.G007253, HL.SW.v1.0.G007258, HL.SW.v1.0.G007259, HL.SW.v1.0.G007265,
HL.SW.v1.0.G007274, HL.SW.v1.0.G007276, HL.SW.v1.0.G007285, HL.SW.v1.0.G007291, HL.SW.v1.0.G007297, HL.SW.v1.0.G007303, HL.SW.v1.0.G007307, HL.SW.v1.0.G007321, HL.SW.v1.0.G007340, HL.SW.v1.0.G007342, HL.SW.v1.0.G007343, HL.SW.v1.0.G007357, HL.SW.v1.0.G007364, HL.SW.v1.0.G007404, HL.SW.v1.0.G007405, HL.SW.v1.0.G007406, HL.SW.v1.0.G007412, HL.SW.v1.0.G007417, HL.SW.v1.0.G007426, HL.SW.v1.0.G007432, HL.SW.v1.0.G007447, HL.SW.v1.0.G007448, HL.SW.v1.0.G007452, HL.SW.v1.0.G007464, HL.SW.v1.0.G007472,
HL.SW.v1.0.G007478, HL.SW.v1.0.G007491, HL.SW.v1.0.G007498, HL.SW.v1.0.G007524, HL.SW.v1.0.G007539, HL.SW.v1.0.G007541, HL.SW.v1.0.G007543, HL.SW.v1.0.G007545, HL.SW.v1.0.G007556, HL.SW.v1.0.G007561, HL.SW.v1.0.G007571, HL.SW.v1.0.G007577, HL.SW.v1.0.G007591, HL.SW.v1.0.G007594, HL.SW.v1.0.G007621, HL.SW.v1.0.G007629, HL.SW.v1.0.G007646, HL.SW.v1.0.G007667, HL.SW.v1.0.G007670, HL.SW.v1.0.G007682, HL.SW.v1.0.G007697, HL.SW.v1.0.G007723, HL.SW.v1.0.G007730, HL.SW.v1.0.G007736, HL.SW.v1.0.G007751,
HL.SW.v1.0.G007766, HL.SW.v1.0.G007767, HL.SW.v1.0.G007775, HL.SW.v1.0.G007789, HL.SW.v1.0.G007800, HL.SW.v1.0.G007806, HL.SW.v1.0.G007809, HL.SW.v1.0.G007811, HL.SW.v1.0.G007821, HL.SW.v1.0.G007835, HL.SW.v1.0.G007837, HL.SW.v1.0.G007860, HL.SW.v1.0.G007867, HL.SW.v1.0.G007875, HL.SW.v1.0.G007880, HL.SW.v1.0.G007882, HL.SW.v1.0.G007914, HL.SW.v1.0.G007919, HL.SW.v1.0.G007924, HL.SW.v1.0.G007948, HL.SW.v1.0.G007964, HL.SW.v1.0.G007972, HL.SW.v1.0.G007987, HL.SW.v1.0.G007994, HL.SW.v1.0.G008000,
HL.SW.v1.0.G008010, HL.SW.v1.0.G008022, HL.SW.v1.0.G008031, HL.SW.v1.0.G008033, HL.SW.v1.0.G008038, HL.SW.v1.0.G008059, HL.SW.v1.0.G008070, HL.SW.v1.0.G008079, HL.SW.v1.0.G008088, HL.SW.v1.0.G008098, HL.SW.v1.0.G008110, HL.SW.v1.0.G008122, HL.SW.v1.0.G008139, HL.SW.v1.0.G008140, HL.SW.v1.0.G008144, HL.SW.v1.0.G008147, HL.SW.v1.0.G008160, HL.SW.v1.0.G008166, HL.SW.v1.0.G008170, HL.SW.v1.0.G008171, HL.SW.v1.0.G008178, HL.SW.v1.0.G008190, HL.SW.v1.0.G008192, HL.SW.v1.0.G008193, HL.SW.v1.0.G008198,
HL.SW.v1.0.G008200, HL.SW.v1.0.G008238, HL.SW.v1.0.G008248, HL.SW.v1.0.G008258, HL.SW.v1.0.G008265, HL.SW.v1.0.G008282, HL.SW.v1.0.G008287, HL.SW.v1.0.G008289, HL.SW.v1.0.G008293, HL.SW.v1.0.G008324, HL.SW.v1.0.G008349, HL.SW.v1.0.G008359, HL.SW.v1.0.G008392, HL.SW.v1.0.G008396, HL.SW.v1.0.G008414, HL.SW.v1.0.G008418, HL.SW.v1.0.G008426, HL.SW.v1.0.G008445, HL.SW.v1.0.G008446, HL.SW.v1.0.G008452, HL.SW.v1.0.G008490, HL.SW.v1.0.G008491, HL.SW.v1.0.G008512, HL.SW.v1.0.G008526, HL.SW.v1.0.G008549,
HL.SW.v1.0.G008551, HL.SW.v1.0.G008556, HL.SW.v1.0.G008568, HL.SW.v1.0.G008569, HL.SW.v1.0.G008579, HL.SW.v1.0.G008580, HL.SW.v1.0.G008594, HL.SW.v1.0.G008599, HL.SW.v1.0.G008622, HL.SW.v1.0.G008633, HL.SW.v1.0.G008641, HL.SW.v1.0.G008642, HL.SW.v1.0.G008648, HL.SW.v1.0.G008670, HL.SW.v1.0.G008694, HL.SW.v1.0.G008695, HL.SW.v1.0.G008697, HL.SW.v1.0.G008705, HL.SW.v1.0.G008715, HL.SW.v1.0.G008729, HL.SW.v1.0.G008732, HL.SW.v1.0.G008735, HL.SW.v1.0.G008736, HL.SW.v1.0.G008738, HL.SW.v1.0.G008754,
HL.SW.v1.0.G008757, HL.SW.v1.0.G008781, HL.SW.v1.0.G008791, HL.SW.v1.0.G008794, HL.SW.v1.0.G008823, HL.SW.v1.0.G008872, HL.SW.v1.0.G008876, HL.SW.v1.0.G008877, HL.SW.v1.0.G008879, HL.SW.v1.0.G008885, HL.SW.v1.0.G008899, HL.SW.v1.0.G008924, HL.SW.v1.0.G008929, HL.SW.v1.0.G008951, HL.SW.v1.0.G008971, HL.SW.v1.0.G008975, HL.SW.v1.0.G008983, HL.SW.v1.0.G008984, HL.SW.v1.0.G008985, HL.SW.v1.0.G009005, HL.SW.v1.0.G009027, HL.SW.v1.0.G009047, HL.SW.v1.0.G009048, HL.SW.v1.0.G009050, HL.SW.v1.0.G009064,
HL.SW.v1.0.G009065, HL.SW.v1.0.G009067, HL.SW.v1.0.G009078, HL.SW.v1.0.G009092, HL.SW.v1.0.G009107, HL.SW.v1.0.G009117, HL.SW.v1.0.G009140, HL.SW.v1.0.G009149, HL.SW.v1.0.G009163, HL.SW.v1.0.G009165, HL.SW.v1.0.G009167, HL.SW.v1.0.G009172, HL.SW.v1.0.G009177, HL.SW.v1.0.G009186, HL.SW.v1.0.G009200, HL.SW.v1.0.G009201, HL.SW.v1.0.G009217, HL.SW.v1.0.G009218, HL.SW.v1.0.G009232, HL.SW.v1.0.G009233, HL.SW.v1.0.G009253, HL.SW.v1.0.G009262, HL.SW.v1.0.G009263, HL.SW.v1.0.G009276, HL.SW.v1.0.G009277,
HL.SW.v1.0.G009290, HL.SW.v1.0.G009303, HL.SW.v1.0.G009351, HL.SW.v1.0.G009372, HL.SW.v1.0.G009377, HL.SW.v1.0.G009387, HL.SW.v1.0.G009392, HL.SW.v1.0.G009393, HL.SW.v1.0.G009398, HL.SW.v1.0.G009415, HL.SW.v1.0.G009450, HL.SW.v1.0.G009469, HL.SW.v1.0.G009472, HL.SW.v1.0.G009484, HL.SW.v1.0.G009498, HL.SW.v1.0.G009499, HL.SW.v1.0.G009524, HL.SW.v1.0.G009534, HL.SW.v1.0.G009538, HL.SW.v1.0.G009539, HL.SW.v1.0.G009546, HL.SW.v1.0.G009548, HL.SW.v1.0.G009609, HL.SW.v1.0.G009613, HL.SW.v1.0.G009614,
HL.SW.v1.0.G009622, HL.SW.v1.0.G009637, HL.SW.v1.0.G009647, HL.SW.v1.0.G009690, HL.SW.v1.0.G009695, HL.SW.v1.0.G009701, HL.SW.v1.0.G009711, HL.SW.v1.0.G009719, HL.SW.v1.0.G009720, HL.SW.v1.0.G009722, HL.SW.v1.0.G009739, HL.SW.v1.0.G009741, HL.SW.v1.0.G009748, HL.SW.v1.0.G009754, HL.SW.v1.0.G009756, HL.SW.v1.0.G009761, HL.SW.v1.0.G009772, HL.SW.v1.0.G009790, HL.SW.v1.0.G009793, HL.SW.v1.0.G009803, HL.SW.v1.0.G009824, HL.SW.v1.0.G009825, HL.SW.v1.0.G009834, HL.SW.v1.0.G009861, HL.SW.v1.0.G009864,
HL.SW.v1.0.G009867, HL.SW.v1.0.G009890, HL.SW.v1.0.G009895, HL.SW.v1.0.G009903, HL.SW.v1.0.G009913, HL.SW.v1.0.G009933, HL.SW.v1.0.G009993, HL.SW.v1.0.G009997, HL.SW.v1.0.G010025, HL.SW.v1.0.G010026, HL.SW.v1.0.G010027, HL.SW.v1.0.G010058, HL.SW.v1.0.G010068, HL.SW.v1.0.G010072, HL.SW.v1.0.G010073, HL.SW.v1.0.G010083, HL.SW.v1.0.G010085, HL.SW.v1.0.G010097, HL.SW.v1.0.G010106, HL.SW.v1.0.G010107, HL.SW.v1.0.G010108, HL.SW.v1.0.G010109, HL.SW.v1.0.G010112, HL.SW.v1.0.G010114, HL.SW.v1.0.G010120,
HL.SW.v1.0.G010122, HL.SW.v1.0.G010148, HL.SW.v1.0.G010149, HL.SW.v1.0.G010159, HL.SW.v1.0.G010178, HL.SW.v1.0.G010179, HL.SW.v1.0.G010183, HL.SW.v1.0.G010184, HL.SW.v1.0.G010196, HL.SW.v1.0.G010204, HL.SW.v1.0.G010205, HL.SW.v1.0.G010237, HL.SW.v1.0.G010244, HL.SW.v1.0.G010262, HL.SW.v1.0.G010271, HL.SW.v1.0.G010287, HL.SW.v1.0.G010300, HL.SW.v1.0.G010305, HL.SW.v1.0.G010306, HL.SW.v1.0.G010325, HL.SW.v1.0.G010327, HL.SW.v1.0.G010332, HL.SW.v1.0.G010344, HL.SW.v1.0.G010371, HL.SW.v1.0.G010378,
HL.SW.v1.0.G010384, HL.SW.v1.0.G010388, HL.SW.v1.0.G010408, HL.SW.v1.0.G010418, HL.SW.v1.0.G010425, HL.SW.v1.0.G010432, HL.SW.v1.0.G010438, HL.SW.v1.0.G010441, HL.SW.v1.0.G010447, HL.SW.v1.0.G010459, HL.SW.v1.0.G010477, HL.SW.v1.0.G010484, HL.SW.v1.0.G010489, HL.SW.v1.0.G010497, HL.SW.v1.0.G010534, HL.SW.v1.0.G010536, HL.SW.v1.0.G010537, HL.SW.v1.0.G010564, HL.SW.v1.0.G010572, HL.SW.v1.0.G010593, HL.SW.v1.0.G010598, HL.SW.v1.0.G010612, HL.SW.v1.0.G010653, HL.SW.v1.0.G010659, HL.SW.v1.0.G010663,
HL.SW.v1.0.G010668, HL.SW.v1.0.G010674, HL.SW.v1.0.G010677, HL.SW.v1.0.G010697, HL.SW.v1.0.G010703, HL.SW.v1.0.G010709, HL.SW.v1.0.G010726, HL.SW.v1.0.G010727, HL.SW.v1.0.G010744, HL.SW.v1.0.G010777, HL.SW.v1.0.G010787, HL.SW.v1.0.G010819, HL.SW.v1.0.G010821, HL.SW.v1.0.G010828, HL.SW.v1.0.G010832, HL.SW.v1.0.G010833, HL.SW.v1.0.G010834, HL.SW.v1.0.G010846, HL.SW.v1.0.G010850, HL.SW.v1.0.G010853, HL.SW.v1.0.G010860, HL.SW.v1.0.G010866, HL.SW.v1.0.G010870, HL.SW.v1.0.G010894, HL.SW.v1.0.G010895,
HL.SW.v1.0.G010919, HL.SW.v1.0.G010927, HL.SW.v1.0.G010975, HL.SW.v1.0.G010987, HL.SW.v1.0.G010992, HL.SW.v1.0.G011007, HL.SW.v1.0.G011012, HL.SW.v1.0.G011021, HL.SW.v1.0.G011027, HL.SW.v1.0.G011031, HL.SW.v1.0.G011034, HL.SW.v1.0.G011035, HL.SW.v1.0.G011045, HL.SW.v1.0.G011064, HL.SW.v1.0.G011082, HL.SW.v1.0.G011084, HL.SW.v1.0.G011093, HL.SW.v1.0.G011094, HL.SW.v1.0.G011096, HL.SW.v1.0.G011106, HL.SW.v1.0.G011118, HL.SW.v1.0.G011148, HL.SW.v1.0.G011161, HL.SW.v1.0.G011165, HL.SW.v1.0.G011174,
HL.SW.v1.0.G011175, HL.SW.v1.0.G011176, HL.SW.v1.0.G011182, HL.SW.v1.0.G011206, HL.SW.v1.0.G011216, HL.SW.v1.0.G011225, HL.SW.v1.0.G011228, HL.SW.v1.0.G011231, HL.SW.v1.0.G011253, HL.SW.v1.0.G011255, HL.SW.v1.0.G011268, HL.SW.v1.0.G011280, HL.SW.v1.0.G011283, HL.SW.v1.0.G011290, HL.SW.v1.0.G011292, HL.SW.v1.0.G011296, HL.SW.v1.0.G011312, HL.SW.v1.0.G011317, HL.SW.v1.0.G011322, HL.SW.v1.0.G011330, HL.SW.v1.0.G011340, HL.SW.v1.0.G011354, HL.SW.v1.0.G011362, HL.SW.v1.0.G011367, HL.SW.v1.0.G011368,
HL.SW.v1.0.G011381, HL.SW.v1.0.G011405, HL.SW.v1.0.G011406, HL.SW.v1.0.G011410, HL.SW.v1.0.G011411, HL.SW.v1.0.G011415, HL.SW.v1.0.G011421, HL.SW.v1.0.G011422, HL.SW.v1.0.G011435, HL.SW.v1.0.G011437, HL.SW.v1.0.G011447, HL.SW.v1.0.G011454, HL.SW.v1.0.G011457, HL.SW.v1.0.G011464, HL.SW.v1.0.G011480, HL.SW.v1.0.G011496, HL.SW.v1.0.G011501, HL.SW.v1.0.G011515, HL.SW.v1.0.G011518, HL.SW.v1.0.G011519, HL.SW.v1.0.G011540, HL.SW.v1.0.G011549, HL.SW.v1.0.G011554, HL.SW.v1.0.G011560, HL.SW.v1.0.G011564,
HL.SW.v1.0.G011567, HL.SW.v1.0.G011568, HL.SW.v1.0.G011570, HL.SW.v1.0.G011572, HL.SW.v1.0.G011604, HL.SW.v1.0.G011607, HL.SW.v1.0.G011616, HL.SW.v1.0.G011633, HL.SW.v1.0.G011647, HL.SW.v1.0.G011659, HL.SW.v1.0.G011666, HL.SW.v1.0.G011679, HL.SW.v1.0.G011685, HL.SW.v1.0.G011686, HL.SW.v1.0.G011692, HL.SW.v1.0.G011713, HL.SW.v1.0.G011725, HL.SW.v1.0.G011735, HL.SW.v1.0.G011744, HL.SW.v1.0.G011750, HL.SW.v1.0.G011751, HL.SW.v1.0.G011763, HL.SW.v1.0.G011785, HL.SW.v1.0.G011790, HL.SW.v1.0.G011807

Regulon: HL.SW.v1.0.G000936 targets
